Terpenoid biosynthesis in Sphaceloma murrayae

Class: Secondary metabolite biosynthesis. Proteins placed by automatic annotation (unreviewed entries).

Member: 4-hydroxybenzoate polyprenyltransferase (EC 2.5.1.39). Genes: CAC42_6523 (A0A2K1QGK1)
  an all-trans-polyprenyl diphosphate + 4-hydroxybenzoate = a 4-hydroxy-3-(all-trans-polyprenyl)benzoate + diphosphate [RHEA:44504]
